# Myosin light chain kinase, smooth muscle (Mylk, UniProt Q9ERD3)

Organism: Mus musculus
EC: 2.7.11.18

## Function
Calcium/calmodulin-dependent myosin light chain kinase implicated in smooth muscle contraction via phosphorylation of myosin light chains (MLC). Also regulates actin-myosin interaction through a non-kinase activity. Phosphorylates PTK2B/PYK2 and myosin light-chains. Involved in the inflammatory response (e.g. apoptosis, vascular permeability, leukocyte diapedesis), cell motility and morphology, airway hyperreactivity and other activities relevant to asthma. Required for tonic airway smooth muscle contraction that is necessary for physiological and asthmatic airway resistance. Necessary for gastrointestinal motility. Implicated in the regulation of endothelial as well as vascular permeability, probably via the regulation of cytoskeletal rearrangements. In the nervous system it has been shown to control the growth initiation of astrocytic processes in culture and to participate in transmitter release at synapses formed between cultured sympathetic ganglion cells. Critical participant in signaling sequences that result in fibroblast apoptosis. Plays a role in the regulation of epithelial cell survival. Required for epithelial wound healing, especially during actomyosin ring contraction during purse-string wound closure. Mediates RhoA-dependent membrane blebbing. Triggers TRPC5 channel activity in a calcium-dependent signaling, by inducing its subcellular localization at the plasma membrane. Promotes cell migration (including tumor cells) and tumor metastasis. PTK2B/PYK2 activation by phosphorylation mediates ITGB2 activation and is thus essential to trigger neutrophil transmigration during acute lung injury (ALI). May regulate optic nerve head astrocyte migration. Probably involved in mitotic cytoskeletal regulation. Regulates tight junction probably by modulating ZO-1 exchange in the perijunctional actomyosin ring. Mediates burn-induced microvascular barrier injury; triggers endothelial contraction in the development of microvascular hyperpermeability by phosphorylating MLC. Essential for intestinal barrier dysfunction. Mediates Giardia spp.-mediated reduced epithelial barrier function during giardiasis intestinal infection via reorganization of cytoskeletal F-actin and tight junctional ZO-1. Necessary for hypotonicity-induced Ca(2+) entry and subsequent activation of volume-sensitive organic osmolyte/anion channels (VSOAC) in cervical cancer cells.

## Reactions catalysed
Myosin light chain 3 => Myosin light chain 3 + Phosphate

## Reactions it takes part in
Myosin light chain kinase, smooth muscle => Myosin light chain kinase, smooth muscle + Phosphate; catalysed by cAMP-dependent protein kinase catalytic subunit beta

## Regulation
Myosin light chain kinase, smooth muscle activates (+) Myosin regulatory light chain 2, ventricular/cardiac muscle isoform